Pathway: Primary immunodeficiency - Mustela lutreola (European mink)
KEGG pathway mlk05340
Organism: Mustela lutreola (European mink) (Eukaryotes > Animals > Mammals > Carnivora)
The steps and any description are KEGG's general ones. This genome's genes are matched to them by orthology.
Class: Human Diseases > Immune disease

Primary immunodeficiencies (PIs) are a heterogeneous group of disorders, which affect cellular and humoral immunity or non-specific host defense mechanisms mediated by complement proteins, and cells such as phagocytes and natural killer (NK) cells. These disorders of the immune system cause increased susceptibility to infection, autoimmune disease, and malignancy. Most of PIs are due to genetic defects that affect cell maturation or function at different levels during hematopoiesis. Disruption of the cellular immunity is observed in patients with defects in T cells or both T and B cells. These cellular immunodeficiencies comprise 20% of all PIs. Disorders of humoral immunity affect B-cell differentiation and antibody production. They account for 70% of all PIs.

## Genes
- ADA (131807589): adenosine deaminase [K01488; EC 3.5.4.4]
- CD40 (131807685): tumor necrosis factor receptor superfamily member 5 [K03160]
- CD40LG (131821750): CD40 ligand [K03161]
- UNG (131811788): uracil-DNA glycosylase [K03648; EC 3.2.2.27]
- 131824639: uracil-DNA glycosylase [K03648; EC 3.2.2.27]
- IL2RG (131821377): cytokine receptor common subunit gamma [K05070]
- IL7R (131831653): interleukin-7 receptor subunit alpha isoform X1 [K05072]
- TNFRSF13B (131816427): tumor necrosis factor receptor superfamily member 13B [K05150]
- TNFRSF13C (131839548): tumor necrosis factor receptor superfamily member 13C [K05151]
- TAP1 (131834271): ATP-binding cassette, subfamily B (MDR/TAP), member 2 [K05653; EC 7.4.2.14]
- TAP2 (131834272): ATP-binding cassette, subfamily B (MDR/TAP), member 3 [K05654; EC 7.4.2.14]
- LCK (131809629): tyrosine-protein kinase Lck [K05856; EC 2.7.10.2]
- 131836621: T-cell surface glycoprotein CD3 delta chain [K06450]
- 131836598: T-cell surface glycoprotein CD3 epsilon chain isoform X1 [K06451]
- CD4 (131838466): T-cell surface glycoprotein CD4 isoform X1 [K06454]
- CD8A (131840414): T-cell surface glycoprotein CD8 alpha chain [K06458]
- CD8B (131840415): T-cell surface glycoprotein CD8 beta chain [K06459]
- CD19 (131819711): B-lymphocyte antigen CD19 isoform X1 [K06465]
- PTPRC (131815089): receptor-type tyrosine-protein phosphatase C [K06478; EC 3.1.3.48]
- CD79A (131817354): CD79A antigen [K06506]
- 131811485: immunoglobulin lambda-like polypeptide 1 [K06554]
- ICOS (131827541): inducible T-cell co-stimulator [K06713]
- IKBKG (131822182): NF-kappa-B essential modulator isoform X1 [K07210]
- 131808568: tyrosine-protein kinase ZAP-70 [K07360; EC 2.7.10.2]
- BTK (131821271): Bruton agammaglobulinemia tyrosine kinase [K07370; EC 2.7.10.2]
- BLNK (131828604): B-cell linker protein [K07371]
- CIITA (131819154): MHC class II transactivator isoform X1 [K08060; EC 2.7.11.1]
- RFX5 (131810277): DNA-binding protein RFX5 isoform X1 [K08061]
- RFXANK (131823799): DNA-binding protein RFXANK [K08062]
- RFXAP (131813818): regulatory factor X-associated protein [K08063]
- AIRE (131825707): autoimmune regulator [K10603]
- RAG1 (131811460): V(D)J recombination-activating protein 1 [K10628; EC 2.3.2.27]
- DCLRE1C (131838247): DNA cross-link repair 1C protein [K10887; EC 3.1.-.-]
- RAG2 (131822122): recombination-activating protein 2 [K10988]
- AICDA (131839096): activation-induced cytidine deaminase [K10989; EC 3.5.4.38]
- JAK3 (131823743): tyrosine-protein kinase JAK3 isoform X1 [K11218; EC 2.7.10.2]
- ORAI1 (131811031): calcium release-activated calcium channel protein 1 [K16056]
